Organism: Psychromicrobium lacuslunae. Proteins placed by automatic annotation (unreviewed entries).

Sub-pathway: 5-aminolevulinate from L-glutamyl-tRNA(Glu)
Step 2 of 2: glutamate-1-semialdehyde 2,1-aminomutase (EC 5.4.3.8). Genes: hemL (UM93_08405, A0A0D4BYN2)
  (S)-4-amino-5-oxopentanoate = 5-aminolevulinate [RHEA:14265]

Sub-pathway: coproporphyrinogen-III from 5-aminolevulinate
Step 1 of 4: porphobilinogen synthase (EC 4.2.1.24). Genes: UM93_08415 (A0A0D4BYY3)
  2 5-aminolevulinate = porphobilinogen + 2 H2O + H(+) [RHEA:24064]

Pathway: protoporphyrin-IX biosynthesis (porphyrin-containing compound metabolism) in Psychromicrobium lacuslunae.
